Organism: Ceratitis capitata. Proteins placed by automatic annotation (unreviewed entries).

Sub-pathway: 7,8-dihydroneopterin triphosphate from GTP
Step 1 of 1: GTP cyclohydrolase I (EC 3.5.4.16). Genes: GCH1 (W8B4A3), CCAP1982_LOCUS20159 (A0A811V9V4)
  GTP + H2O = 7,8-dihydroneopterin 3'-triphosphate + formate + H(+) [RHEA:17473]

Pathway: 7,8-dihydroneopterin triphosphate biosynthesis (cofactor biosynthesis) in Ceratitis capitata.
